Organism: Rosa multiflora
Source: RmultifloraCyc enzyme list, placed on PMN pathways by enzyme name (computationally predicted pathway/genome database)

Reaction steps:
1. aldehydo-D-ribose 5-phosphate + D-glyceraldehyde 3-phosphate + L-glutamine => H+ + pyridoxal 5'-phosphate + L-glutamate + phosphate + 3 H2O (EC 4.3.3.6)
   enzyme: pyridoxal 5'-phosphate synthase, encoded by RMU_SC0000039.1_G000007, RMU_SC0000738.1_G000036, RMU_SC0000766.1_G000039, RMU_SC0006570.1_G000010, RMU_SC0001140.1_G000007, RMU_SC0001146.1_G000002, RMU_SC0001791.1_G000010, RMU_SC0001998.1_G000028, RMU_SC0007688.1_G000003, RMU_SC0008124.1_G000008, RMU_SC0002564.1_G000018, RMU_CO8081816.1_G000001, RMU_SC0004343.1_G000007, RMU_SC0004576.1_G000032

Genes (14): RMU_SC0000039.1_G000007, RMU_SC0000738.1_G000036, RMU_SC0000766.1_G000039, RMU_SC0006570.1_G000010, RMU_SC0001140.1_G000007, RMU_SC0001146.1_G000002, RMU_SC0001791.1_G000010, RMU_SC0001998.1_G000028, RMU_SC0007688.1_G000003, RMU_SC0008124.1_G000008, RMU_SC0002564.1_G000018, RMU_CO8081816.1_G000001, RMU_SC0004343.1_G000007, RMU_SC0004576.1_G000032

Pathway name: pyridoxal 5'-phosphate biosynthesis II

Identifier: PWY-6466
Synonyms: vitamin B6 biosynthesis
Pathway class: Vitamin B6 Biosynthesis
Linked pathways: pyridoxal 5'-phosphate -> 4-amino-2-methyl-5-diphosphomethylpyrimidine biosynthesis II; D-glyceraldehyde 3-phosphate -> Glycolysis; D-ribose 5-phosphate -> pentose phosphate pathway (non-oxidative branch); L-glutamine -> L-glutamine biosynthesis I
Evidence in the reference record: experimental
References: PMID 20919991, 15771487, 16157873, 19523954, 14764090, 12271461, 12649274, 9791124

Summary (from the reference record of this pathway):
Pyridoxal-5'-phosphate (PLP, vitamin B6) is an essential cofactor in all living systems [PMID 7748903]. It plays an important role in amino acid and carbohydrate metabolism and has also been implicated in singlet oxygen resistance [PMID 11701851]. Some anaerobic bacteria, such as E. coli, synthsize pyridoxal 5'-phosphate from D-erythrose-4-phosphate and 1-deoxy-D-xylulose 5-phosphate in a multistep pathway, as described in pyridoxal 5'-phosphate biosynthesis I in MetaCyc. However, most bacteria, as well as archaebacteria, fungi, and plants synthesize PLP in a single complex reaction, as described in here. The reaction is catalyzed by the pyridoxal 5'-phosphate synthase complex, a dimeric complex that includes two different subunits [PMID 16030023]. The glutamine hydrolase subunit (encoded by pdxT) catalyzes the hydrolysis of L-glutamine, producing L-glutamate and ammonia [PMID 14585832]. The ammonia is not released from the enzyme - instead, it is channeled to the active site of the synthase subunit (pdxS) by a 100Å tunnel. The synthase subunit (Pdx1, pdxS) condenses the ammonium with D-ribose-5-phosphate and D-glyceraldehyde-3-phosphate in a complex series of reactions and produces pyridoxal 5'-phosphate [PMID 18271580]. The purified proteins have been used in vitro in a reconstituted system [PMID 15771487], and a detailed model for the enzyme's mechanism has been suggested [PMID 17189272, 18271580, 18260082, 18516049].
